Pathway: RIG-I-like receptor signaling pathway - Chamaea fasciata (wrentit)
KEGG pathway cfai04622
Organism: Chamaea fasciata (wrentit) (Eukaryotes > Animals > Birds > Passeriformes)
The steps and any description are KEGG's general ones. This genome's genes are matched to them by orthology.
Only part of this genome's gene assignments is listed here.
Class: Organismal Systems > Immune system

Interactions and regulation (reference wiring, genes placed by orthology)
  TRIM25 activates RIGI by ubiquitination.
  RIGI activates MAVS.
  MAVS binds TRAF3, TRADD, TRAF2 and TRAF6.
  TRADD binds TRAF3 and TANK.
  TRAF3 binds TANK.
  TRAF2 activates MAP3K7.
  MAP3K7 indirectly activates NFKB1/RELA and MAPK11 group (MAPK11, MAPK12, MAPK14, MAPK13).
  NFKB1/RELA induces expression of IL12B/136290837 [IL12B].
  CYLD inhibits RIGI.
  ATG5 binds RIGI and MAVS.
  DDX3X binds TBK1.
  ADAR inhibits RNA.
  TKFC inhibits IFIH1.
  IFIH1 activates MAVS.
  ZNFX1 activates MAVS.
  NLRX1 inhibits MAVS.
  TANK activates IKBKG.
  CASP10 indirectly activates the complex of CHUK + IKBKB/136304223 [IKBKB] + IKBKG.
  IKBKB/136304223 [IKBKB] phosphorylates NFKBIA.
  NFKBIA dissociates from NFKB1/RELA.

Genes
  TKFC (136292107): triose/dihydroxyacetone kinase / FAD-AMP lyase (cyclizing) [K00863; EC 2.7.1.28, 2.7.1.29, 4.6.1.15]
  NFKB1 (136291333): nuclear factor NF-kappa-B p105 subunit [K02580]
  TRADD (136295761): tumor necrosis factor receptor type 1-associated DEATH domain protein [K03171]
  TRAF2 (136299528): TNF receptor-associated factor 2 [K03173; EC 2.3.2.27]
  TRAF3 (136292730): TNF receptor-associated factor 3 [K03174]
  TRAF6 (136292316): TNF receptor-associated factor 6 [K03175; EC 2.3.2.27]
  CASP10 (136293207): caspase 10 [K04400; EC 3.4.22.63]
  MAP3K7 (136287121): mitogen-activated protein kinase kinase kinase 7 [K04427; EC 2.7.11.25]
  MAPK10 (136291466): mitogen-activated protein kinase 8/9/10 (c-Jun N-terminal kinase) [K04440; EC 2.7.11.24]
  MAPK8 (136294004): mitogen-activated protein kinase 8/9/10 (c-Jun N-terminal kinase) [K04440; EC 2.7.11.24]
  MAPK9 (136297560): mitogen-activated protein kinase 8/9/10 (c-Jun N-terminal kinase) [K04440; EC 2.7.11.24]
  MAPK11 (136289307): p38 MAP kinase [K04441; EC 2.7.11.24]
  MAPK12 (136289308): p38 MAP kinase [K04441; EC 2.7.11.24]
  MAPK14 (136301269): p38 MAP kinase [K04441; EC 2.7.11.24]
  MAPK13 (136301270): p38 MAP kinase [K04441; EC 2.7.11.24]
  CHUK (136294195): inhibitor of nuclear factor kappa-B kinase subunit alpha [K04467; EC 2.7.11.10]
  NFKBIA (136292556): NF-kappa-B inhibitor alpha [K04734]
  RELA (136304712): transcription factor p65 [K04735]
  TBK1 (136289410): TANK-binding kinase 1 [K05410; EC 2.7.11.10]
  136290837: interleukin 12B [K05425]
  IL12B (136297462): interleukin 12B [K05425]
  IKBKB (136302731): inhibitor of nuclear factor kappa-B kinase subunit beta [K07209; EC 2.7.11.10]
  136304223: inhibitor of nuclear factor kappa-B kinase subunit beta [K07209; EC 2.7.11.10]
  IKBKG (136303655): inhibitor of nuclear factor kappa-B kinase subunit gamma [K07210]
  ATG5 (136287092): autophagy-related protein 5 [K08339]
  CYLD (136295673): ubiquitin carboxyl-terminal hydrolase CYLD [K08601; EC 3.4.19.12]
  136305551: peptidyl-prolyl cis-trans isomerase NIMA-interacting 1 [K09578; EC 5.2.1.8]
  TRIM25 (136299303): tripartite motif-containing protein 25 [K10652; EC 2.3.2.27]
  DDX3X (136285626): ATP-dependent RNA helicase DDX3X [K11594; EC 5.6.2.7]
  RIGI (136288409): ATP-dependent RNA helicase DDX58 [K12646; EC 5.6.2.6]
  IFIH1 (136293358): interferon-induced helicase C domain-containing protein 1 [K12647; EC 5.6.2.6]
  MAVS (136290858): mitochondrial antiviral-signaling protein [K12648]
  TANK (136293366): TRAF family member-associated NF-kappa-B activator [K12650]
  NLRX1 (136300805): NLR family member X1 [K12653]
  ADAR (136302966): double-stranded RNA-specific adenosine deaminase [K12968; EC 3.5.4.37]
  ZNFX1 (136298533): NFX1-type zinc finger-containing protein 1 [K27391]
